Pathway: testosterone biosynthetic pathway
Species: Ictidomys tridecemlineatus
Database: Rat Genome Database Pathway Ontology annotations
Description: Those metabolic reactions involved in the synthesis of testosterone, a C19-steroid hormone secreted primarily in the testes and ovaries and to a lesser extend by the adrenal glands.
Identifier: PW:0000778
Parent terms: is a C19-steroid hormone biosynthetic pathway
Evidence codes: ISO sequence orthology

Genes annotated directly (11):
- Star (steroidogenic acute regulatory protein): ISO PMID:18821018
- Hsd17b3 (hydroxysteroid 17-beta dehydrogenase 3): ISO PMID:18821018
- Srd5a2 (steroid 5 alpha-reductase 2): ISO PMID:18821018
- Hsd17b2 (hydroxysteroid 17-beta dehydrogenase 2): ISO PMID:15583024
- Cyp11a1 (cytochrome P450 family 11 subfamily A member 1): ISO PMID:18821018
- Cyp17a1 (cytochrome P450 family 17 subfamily A member 1): ISO PMID:18821018
- Fdx1 (ferredoxin 1): ISO PMID:18821018
- Por (cytochrome p450 oxidoreductase): ISO PMID:18821018
- Sts (steroid sulfatase): ISO PMID:21693170
- Fdxr (ferredoxin reductase): ISO PMID:18821018
- Srd5a1 (steroid 5 alpha-reductase 1): ISO PMID:18821018
